A KEGG organism pathway
Organism: Niveibacterium terrae (Prokaryotes > Bacteria > Betaproteobacteria > Niveibacterium)
Projected from a reference pathway through KEGG orthologs, so not all of it need apply to this organism.
Only part of this genome's gene assignments is listed here.

Reaction sequence 1 (genes listed for only part of it):
1) L-Glutamate => L-Glutamyl-tRNA(Glu). tRNA(Glu) + L-Glutamate + ATP <=> L-Glutamyl-tRNA(Glu) + Diphosphate + AMP (R05578, EC 6.1.1.17). Catalysed by glutamyl-tRNA synthetase: gltX (ACHFB9_08090), gltX (ACHFB9_16880).
2) L-Glutamyl-tRNA(Glu) => (S)-4-Amino-5-oxopentanoate. L-Glutamyl-tRNA(Glu) + NADPH + H+ <=> (S)-4-Amino-5-oxopentanoate + tRNA(Glu) + NADP+ (R04109, EC 1.2.1.70). Catalysed by glutamyl-tRNA reductase: hemA (ACHFB9_12755).
3) (S)-4-Amino-5-oxopentanoate => 5-Aminolevulinate. Reaction R02272.
4) 5-Aminolevulinate => Porphobilinogen. 2 5-Aminolevulinate <=> Porphobilinogen + 2 H2O (R00036, EC 4.2.1.24). Catalysed by porphobilinogen synthase: hemB (ACHFB9_12720).
5) Porphobilinogen => Hydroxymethylbilane. 4 Porphobilinogen + H2O <=> Hydroxymethylbilane + 4 Ammonia (R00084, EC 2.5.1.61). Catalysed by hydroxymethylbilane synthase: hemC (ACHFB9_06325).
6) Hydroxymethylbilane => Uroporphyrinogen III. Reaction R03165.
7) Uroporphyrinogen III => Coproporphyrinogen III. Uroporphyrinogen III <=> Coproporphyrinogen III + 4 CO2 (R03197, EC 4.1.1.37). Catalysed by uroporphyrinogen decarboxylase: hemE (ACHFB9_00980).
8) Coproporphyrinogen III => Protoporphyrinogen IX. Coproporphyrinogen III + Oxygen <=> Protoporphyrinogen IX + 2 CO2 + 2 H2O (R03220, EC 1.3.3.3). Catalysed by coproporphyrinogen III oxidase: hemF (ACHFB9_05715). Alternatively: Coproporphyrinogen III + 2 S-Adenosyl-L-methionine <=> Protoporphyrinogen IX + 2 CO2 + 2 L-Methionine + 2 5'-Deoxyadenosine (R06895, EC 1.3.98.3). Catalysed by oxygen-independent coproporphyrinogen III oxidase: hemN (ACHFB9_06670).
9) Protoporphyrinogen IX => Protoporphyrin. Protoporphyrinogen IX + 3 Quinone <=> Protoporphyrin + 3 Hydroquinone (R09489, EC 1.3.5.3). Catalysed by menaquinone-dependent protoporphyrinogen oxidase: hemG (ACHFB9_16710).
10) Protoporphyrin => Heme. Protoporphyrin + Fe2+ <=> Heme + 2 H+ (R00310, EC 4.98.1.1). Catalysed by protoporphyrin/coproporphyrin ferrochelatase: hemH (ACHFB9_11485).

Reaction sequence 2 (genes listed for only part of it):
1) L-Glutamyl-tRNA(Glu) => (S)-4-Amino-5-oxopentanoate. Reaction R04109 (hemA), as in step 2 of reaction sequence 1.
2) (S)-4-Amino-5-oxopentanoate => 5-Aminolevulinate. Reaction R02272.
3) 5-Aminolevulinate => Porphobilinogen. Reaction R00036 (hemB), as in step 4 of reaction sequence 1.
4) Porphobilinogen => Hydroxymethylbilane. Reaction R00084 (hemC), as in step 5 of reaction sequence 1.
5) Hydroxymethylbilane => Uroporphyrinogen III. Reaction R03165.
6) Uroporphyrinogen III => Precorrin 2. 2 S-Adenosyl-L-methionine + Uroporphyrinogen III <=> 2 S-Adenosyl-L-homocysteine + Precorrin 2 (R03194, EC 2.1.1.107). Catalysed by uroporphyrin-III C-methyltransferase / precorrin-2 dehydrogenase / sirohydrochlorin ferrochelatase: cobA (ACHFB9_06200); uroporphyrin-III C-methyltransferase: cobA (ACHFB9_14970).
7) Precorrin 2 => Sirohydrochlorin. Precorrin 2 + NAD+ <=> Sirohydrochlorin + NADH + H+ (R03947, EC 1.3.1.76). Catalysed by uroporphyrin-III C-methyltransferase / precorrin-2 dehydrogenase / sirohydrochlorin ferrochelatase: cobA.
8) Sirohydrochlorin => Siroheme. Siroheme + 2 H+ <=> Fe2+ + Sirohydrochlorin (R02864, EC 4.99.1.4). Catalysed by uroporphyrin-III C-methyltransferase / precorrin-2 dehydrogenase / sirohydrochlorin ferrochelatase: cobA.

Further reactions:
- Adenosyl cobinamide => Adenosyl cobinamide phosphate. Adenosyl cobinamide + ATP <=> Adenosyl cobinamide phosphate + ADP (R05221, EC 2.7.1.156). Catalysed by adenosylcobinamide kinase / adenosylcobinamide-phosphate guanylyltransferase: cobU (ACHFB9_02595).
- Adenosyl cobinamide => Adenosyl cobinamide phosphate. Adenosyl cobinamide + GTP <=> Adenosyl cobinamide phosphate + GDP (R06558, EC 2.7.1.156). Catalysed by adenosylcobinamide kinase / adenosylcobinamide-phosphate guanylyltransferase: cobU.
- Adenosyl cobinamide phosphate => Adenosine-GDP-cobinamide. Adenosyl cobinamide phosphate + GTP <=> Adenosine-GDP-cobinamide + Diphosphate (R05222, EC 2.7.7.62). Catalysed by adenosylcobinamide kinase / adenosylcobinamide-phosphate guanylyltransferase: cobU.
- Dimethylbenzimidazole => N1-(5-Phospho-alpha-D-ribosyl)-5,6-dimethylbenzimidazole. Nicotinate D-ribonucleotide + Dimethylbenzimidazole <=> Nicotinate + N1-(5-Phospho-alpha-D-ribosyl)-5,6-dimethylbenzimidazole + H+ (R04148, EC 2.4.2.21). Catalysed by nicotinate-nucleotide--dimethylbenzimidazole phosphoribosyltransferase: cobT (ACHFB9_02590).
- N1-(5-Phospho-alpha-D-ribosyl)-5,6-dimethylbenzimidazole => alpha-Ribazole. N1-(5-Phospho-alpha-D-ribosyl)-5,6-dimethylbenzimidazole + H2O <=> alpha-Ribazole + Orthophosphate (R04594, EC 3.1.3.73). Catalysed by alpha-ribazole phosphatase: cobC (ACHFB9_02565).
- Coproporphyrin III => Fe-coproporphyrin III. Fe-coproporphyrin III + 2 H+ <=> Coproporphyrin III + Fe2+ (R11329, EC 4.99.1.9). Catalysed by protoporphyrin/coproporphyrin ferrochelatase: hemH.
- Uroporphyrinogen I => Coproporphyrinogen I. Uroporphyrinogen I <=> Coproporphyrinogen I + 4 CO2 (R04972, EC 4.1.1.37). Catalysed by uroporphyrinogen decarboxylase: hemE.

The pathway described above: Porphyrin metabolism - Niveibacterium terrae
KEGG pathway ntb00860
Class: Metabolism > Metabolism of cofactors and vitamins

Modules complete in this genome:
- Heme biosynthesis, plants and bacteria, glutamate => heme (M00121)
